EMBL GEMs Lentibacillus amyloliquefaciens LAM0015: Sulfur metabolism
Organism: Lentibacillus amyloliquefaciens LAM0015
3 reactions and 2 genes.
The model file names no subsystems; reactions are grouped by the subsystem or pathway that their identifiers have in BiGG, VMH, KEGG or MetaCyc, so a group may be only a fragment of its pathway.

- Adenosine 5'-phosphosulfate + Reduced thioredoxin → AMP + 2 H+ + Sulfite + Oxidized thioredoxin in the cytosol. Adenosine 5'-phosphosulfate reductase; (EC 1.8.4.10), encoded by WP_068446955.1.
- Reduced FMN + O2 + Taurine → Aminoacetaldehyde + FMN + H+ + H2O + Sulfite in the cytosol. FMNH2 dependent monooxygenase, no gene assigned.
- Aminoacetaldehyde + H2O + NAD+ → Glycine + 2 H+ + NADH in the cytosol. Aminoacetaldehyde oxidation, encoded by WP_068447734.1.

Genes: WP_068447734.1, WP_068446955.1